Organism: Chinchilla lanigera
Source: Rat Genome Database Pathway Ontology annotations
Evidence codes: ISO sequence orthology

Genes annotated directly: ISO from SMPDB (20):
Cbr1, Ptgis, Alox15, Alox15b, Ptgs1, Prxl2b, Ptges, Alox5, Tbxas1, Ltc4s, Ggt1, LOC102028874, Ephx2, LOC102026028, Pla2g4b, Ptgds, Ptgs2, Gpx1, Alox12b, Lta4h

Pathway: celecoxib pharmacodynamics pathway
The pathway of celecoxib-target interaction and of the biochemical or physiological responses to drug. Celecoxib is a selective inhibitor of cyclooxygenase 2 used for the treatment of osteoarthritis and rheumatoid arthritis. Genetic variations can cause differences in the response of the organism to the drug.
Identifier: PW:0000763
Parent terms: is a celecoxib drug pathway
